Glycogen biosynthesis in Rhizobium metallidurans

Class: Glycan biosynthesis. Proteins placed by automatic annotation (unreviewed entries).

Member: glucose-1-phosphate adenylyltransferase (EC 2.7.7.27). Genes: glgC (GGQ67_002374, A0A7W6CQR4)
  alpha-D-glucose 1-phosphate + ATP + H(+) = ADP-alpha-D-glucose + diphosphate [RHEA:12120]
Member: starch synthase (EC 2.4.1.21). Genes: glgA (GGQ67_002373, A0A7W6CPB0)
  [(1->4)-alpha-D-glucosyl](n) + ADP-alpha-D-glucose = [(1->4)-alpha-D-glucosyl](n+1) + ADP + H(+) [RHEA:18189]
Other members. Genes: glgB (GGQ67_002375, A0A7W6CPA8)
